Organism: Paenibacillus algorifonticola. Proteins placed by automatic annotation (unreviewed entries).

Sub-pathway: D-ribose 5-phosphate from D-ribulose 5-phosphate (non-oxidative stage)
Step 1 of 1: ribose-5-phosphate isomerase (EC 5.3.1.6). Genes: rpiA (SAMN04487969_1011005, A0A1I1Z793)
  aldehydo-D-ribose 5-phosphate = D-ribulose 5-phosphate [RHEA:14657]

Sub-pathway: D-glyceraldehyde 3-phosphate and beta-D-fructose 6-phosphate from D-ribose 5-phosphate and D-xylulose 5-phosphate (non-oxidative stage)
Step 2 of 3: transaldolase (EC 2.2.1.2). Genes: tal (SAMN04487969_101751, A0A1I1YSC7), tal (SAMN04487969_11647, A0A1I2GJA0)
  D-sedoheptulose 7-phosphate + D-glyceraldehyde 3-phosphate = D-erythrose 4-phosphate + beta-D-fructose 6-phosphate [RHEA:17053]

Sub-pathway: D-ribulose 5-phosphate from D-glucose 6-phosphate (oxidative stage)
Step 1 of 3: glucose-6-phosphate dehydrogenase (NADP(+)) (EC 1.1.1.49); glucose-6-phosphate dehydrogenase [NAD(P)(+)] (EC 1.1.1.363). Genes: zwf (SAMN04487969_101749, A0A1I1YSH5), zwf (SAMN04487969_11397, A0A1I2FTS0)
  D-glucose 6-phosphate + NADP(+) = 6-phospho-D-glucono-1,5-lactone + NADPH + H(+) [RHEA:15841]
Step 3 of 3: phosphogluconate dehydrogenase (NADP(+)-dependent, decarboxylating) (EC 1.1.1.44). Genes: SAMN04487969_101223 (A0A1I1Y0V8), SAMN04487969_101752 (A0A1I1YWB1)
  6-phospho-D-gluconate + NADP(+) = D-ribulose 5-phosphate + CO2 + NADPH [RHEA:10116]

Pathway: pentose phosphate pathway (carbohydrate degradation) in Paenibacillus algorifonticola.
